Organism: Acetomicrobium hydrogeniformans ATCC BAA-1850. Proteins placed by automatic annotation (unreviewed entries).

Member: glucose-1-phosphate adenylyltransferase (EC 2.7.7.27). Genes: glgC (HMPREF1705_04112, A0A0T5XAD3)
  alpha-D-glucose 1-phosphate + ATP + H(+) = ADP-alpha-D-glucose + diphosphate [RHEA:12120]
Member: starch synthase (EC 2.4.1.21). Genes: glgA (HMPREF1705_04111, A0A0T5X8W1)
  [(1->4)-alpha-D-glucosyl](n) + ADP-alpha-D-glucose = [(1->4)-alpha-D-glucosyl](n+1) + ADP + H(+) [RHEA:18189]
Other members. Genes: glgB (HMPREF1705_03977, A0A0T5X8F3)

Pathway: glycogen biosynthesis (glycan biosynthesis) in Acetomicrobium hydrogeniformans ATCC BAA-1850.
